A KEGG organism pathway
Organism: Nocardia terpenica (Prokaryotes > Bacteria > Actinomycetota > Nocardia)
Projected from a reference pathway through KEGG orthologs, so not all of it need apply to this organism.

Reactions
- UDP-N-acetyl-alpha-D-glucosamine => UDP-N-acetyl-3-(1-carboxyvinyl)-D-glucosamine. Phosphoenolpyruvate + UDP-N-acetyl-alpha-D-glucosamine <=> UDP-N-acetyl-3-(1-carboxyvinyl)-D-glucosamine + Orthophosphate (R00660, EC 2.5.1.7). Catalysed by UDP-N-acetylglucosamine 1-carboxyvinyltransferase: murA (CRH09_07135).
- UDP-N-acetyl-3-(1-carboxyvinyl)-D-glucosamine => UDP-N-acetylmuramate. UDP-N-acetylmuramate + NAD+ <=> UDP-N-acetyl-3-(1-carboxyvinyl)-D-glucosamine + NADH + H+ (R03191, EC 1.3.1.98). Catalysed by UDP-N-acetylmuramate dehydrogenase: CRH09_37075.
- UDP-N-acetylmuramate => UDP-N-acetylmuramoyl-L-alanine. ATP + UDP-N-acetylmuramate + L-Alanine <=> ADP + Orthophosphate + UDP-N-acetylmuramoyl-L-alanine (R03193, EC 6.3.2.8). Catalysed by UDP-N-acetylmuramate--alanine ligase: CRH09_12680.
- UDP-N-acetylmuramoyl-L-alanine => UDP-N-acetylmuramoyl-L-alanyl-D-glutamate. ATP + UDP-N-acetylmuramoyl-L-alanine + D-Glutamate <=> ADP + Orthophosphate + UDP-N-acetylmuramoyl-L-alanyl-D-glutamate (R02783, EC 6.3.2.9). Catalysed by UDP-N-acetylmuramoylalanine--D-glutamate ligase: CRH09_12665.
- UDP-N-acetylmuramoyl-L-alanyl-gamma-D-glutamyl-L-lysine + D-Alanyl-D-alanine => UDPMurNAc(oyl-L-Ala-D-gamma-Glu-L-Lys-D-Ala-D-Ala). ATP + UDP-N-acetylmuramoyl-L-alanyl-gamma-D-glutamyl-L-lysine + D-Alanyl-D-alanine <=> ADP + Orthophosphate + UDPMurNAc(oyl-L-Ala-D-gamma-Glu-L-Lys-D-Ala-D-Ala) (R04573, EC 6.3.2.10). Catalysed by UDP-N-acetylmuramoyl-tripeptide--D-alanyl-D-alanine ligase: CRH09_12655.
- UDPMurNAc(oyl-L-Ala-D-gamma-Glu-L-Lys-D-Ala-D-Ala) + di-trans,poly-cis-Undecaprenyl phosphate => MurAc(oyl-L-Ala-D-gamma-Glu-L-Lys-D-Ala-D-Ala)-diphospho-undecaprenol. UDPMurNAc(oyl-L-Ala-D-gamma-Glu-L-Lys-D-Ala-D-Ala) + di-trans,poly-cis-Undecaprenyl phosphate <=> UMP + MurAc(oyl-L-Ala-D-gamma-Glu-L-Lys-D-Ala-D-Ala)-diphospho-undecaprenol (R05629, EC 2.7.8.13). Catalysed by phospho-N-acetylmuramoyl-pentapeptide-transferase: CRH09_12660, CRH09_21980.
- MurAc(oyl-L-Ala-D-gamma-Glu-L-Lys-D-Ala-D-Ala)-diphospho-undecaprenol => Undecaprenyl-diphospho-N-acetylmuramoyl-(N-acetylglucosamine)-L-alanyl-gamma-D-glutamyl-L-lysyl-D-alanyl-D-alanine. MurAc(oyl-L-Ala-D-gamma-Glu-L-Lys-D-Ala-D-Ala)-diphospho-undecaprenol + UDP-N-acetyl-alpha-D-glucosamine <=> Undecaprenyl-diphospho-N-acetylmuramoyl-(N-acetylglucosamine)-L-alanyl-gamma-D-glutamyl-L-lysyl-D-alanyl-D-alanine + UDP (R05662, EC 2.4.1.227). Catalysed by UDP-N-acetylglucosamine--N-acetylmuramyl-(pentapeptide) pyrophosphoryl-undecaprenol N-acetylglucosamine transferase: murG (CRH09_12675), CRH09_20425, CRH09_30830.
- Undecaprenyl-diphospho-N-acetylmuramoyl-(N-acetylglucosamine)-L-alanyl-gamma-D-glutamyl-L-lysyl-D-alanyl-D-alanine => Undecaprenyl-diphospho-N-acetylmuramoyl-(N-acetylglucosamine)-L-alanyl-D-isoglutaminyl-L-lysyl-D-alanyl-D-alanine. ATP + Undecaprenyl-diphospho-N-acetylmuramoyl-(N-acetylglucosamine)-L-alanyl-gamma-D-glutamyl-L-lysyl-D-alanyl-D-alanine + Ammonia <=> ADP + Orthophosphate + Undecaprenyl-diphospho-N-acetylmuramoyl-(N-acetylglucosamine)-L-alanyl-D-isoglutaminyl-L-lysyl-D-alanyl-D-alanine (R05030, EC 6.3.5.13). Catalysed by lipid II isoglutaminyl synthase (glutamine-hydrolysing): CRH09_02290; lipid II isoglutaminyl synthase (glutamine-hydrolysing): CRH09_02285.
- UDP-N-acetylmuramoyl-L-alanyl-D-glutamate => UDP-N-acetylmuramoyl-L-alanyl-gamma-D-glutamyl-meso-2,6-diaminopimelate. ATP + UDP-N-acetylmuramoyl-L-alanyl-D-glutamate + meso-2,6-Diaminoheptanedioate <=> ADP + Orthophosphate + UDP-N-acetylmuramoyl-L-alanyl-gamma-D-glutamyl-meso-2,6-diaminopimelate (R02788, EC 6.3.2.13). Catalysed by UDP-N-acetylmuramoyl-L-alanyl-D-glutamate--2,6-diaminopimelate ligase: CRH09_12650.
- UDP-N-acetylmuramoyl-L-alanyl-gamma-D-glutamyl-meso-2,6-diaminopimelate + D-Alanyl-D-alanine => UDP-N-acetylmuramoyl-L-alanyl-D-glutamyl-6-carboxy-L-lysyl-D-alanyl-D-alanine. ATP + UDP-N-acetylmuramoyl-L-alanyl-gamma-D-glutamyl-meso-2,6-diaminopimelate + D-Alanyl-D-alanine <=> ADP + Orthophosphate + UDP-N-acetylmuramoyl-L-alanyl-D-glutamyl-6-carboxy-L-lysyl-D-alanyl-D-alanine (R04617, EC 6.3.2.10). Catalysed by UDP-N-acetylmuramoyl-tripeptide--D-alanyl-D-alanine ligase: CRH09_12655.
- UDP-N-acetylmuramoyl-L-alanyl-D-glutamyl-6-carboxy-L-lysyl-D-alanyl-D-alanine + di-trans,poly-cis-Undecaprenyl phosphate => Undecaprenyl-diphospho-N-acetylmuramoyl-L-alanyl-D-glutamyl-meso-2,6-diaminopimeloyl-D-alanyl-D-alanine. UDP-N-acetylmuramoyl-L-alanyl-D-glutamyl-6-carboxy-L-lysyl-D-alanyl-D-alanine + di-trans,poly-cis-Undecaprenyl phosphate <=> UMP + Undecaprenyl-diphospho-N-acetylmuramoyl-L-alanyl-D-glutamyl-meso-2,6-diaminopimeloyl-D-alanyl-D-alanine (R05630, EC 2.7.8.13). Catalysed by phospho-N-acetylmuramoyl-pentapeptide-transferase: CRH09_12660, CRH09_21980.
- Undecaprenyl-diphospho-N-acetylmuramoyl-L-alanyl-D-glutamyl-meso-2,6-diaminopimeloyl-D-alanyl-D-alanine => Undecaprenyl-diphospho-N-acetylmuramoyl-(N-acetylglucosamine)-L-alanyl-D-glutamyl-meso-2,6-diaminopimeloyl-D-alanyl-D-alanine. Undecaprenyl-diphospho-N-acetylmuramoyl-L-alanyl-D-glutamyl-meso-2,6-diaminopimeloyl-D-alanyl-D-alanine + UDP-N-acetyl-alpha-D-glucosamine <=> Undecaprenyl-diphospho-N-acetylmuramoyl-(N-acetylglucosamine)-L-alanyl-D-glutamyl-meso-2,6-diaminopimeloyl-D-alanyl-D-alanine + UDP (R05032, EC 2.4.1.227). Catalysed by UDP-N-acetylglucosamine--N-acetylmuramyl-(pentapeptide) pyrophosphoryl-undecaprenol N-acetylglucosamine transferase: murG, CRH09_20425, CRH09_30830.
- UDP-N-acetyl-3-(1-carboxyvinyl)-D-glucosamine => UDP-N-acetylmuramate. UDP-N-acetylmuramate + NADP+ <=> UDP-N-acetyl-3-(1-carboxyvinyl)-D-glucosamine + NADPH + H+ (R03192, EC 1.3.1.98). Catalysed by UDP-N-acetylmuramate dehydrogenase: CRH09_37075.
- D-Alanine <=> D-Alanyl-D-alanine. ATP + 2 D-Alanine <=> ADP + Orthophosphate + D-Alanyl-D-alanine (R01150, EC 6.3.2.4). Catalysed by D-alanine-D-alanine ligase: CRH09_28300.
- trans,trans-Farnesyl diphosphate => di-trans,poly-cis-Undecaprenyl diphosphate. trans,trans-Farnesyl diphosphate + 8 Isopentenyl diphosphate <=> di-trans,poly-cis-Undecaprenyl diphosphate + 8 Diphosphate (R06447, EC 2.5.1.31). Catalysed by undecaprenyl diphosphate synthase: CRH09_10970.
- di-trans,poly-cis-Undecaprenyl diphosphate => di-trans,poly-cis-Undecaprenyl phosphate. di-trans,poly-cis-Undecaprenyl diphosphate + H2O <=> di-trans,poly-cis-Undecaprenyl phosphate + Orthophosphate (R05627, EC 3.6.1.27). Catalysed by undecaprenyl-diphosphatase: CRH09_28605.

Other genes on the map
- CRH09_00210: penicillin-binding protein [K05364]
- CRH09_00215: peptidoglycan glycosyltransferase [K03588; EC 2.4.99.28]
- CRH09_02810: D-alanyl-D-alanine carboxypeptidase [K07259; EC 3.4.16.4, 3.4.21.-]
- CRH09_06305: penicillin-binding protein [K07258; EC 3.4.16.4]
- CRH09_12645: cell division protein FtsI [K03587; EC 3.4.16.4]
- ftsW (CRH09_12670): putative lipid II flippase FtsW [K03588; EC 2.4.99.28]
- CRH09_16985: peptidase M15 [K07260; EC 3.4.17.14]
- CRH09_24965: peptidase M15 [K07260; EC 3.4.17.14]
- CRH09_29700: peptidase S11 [K07258; EC 3.4.16.4]
- CRH09_30815: peptidase M15 [K07260; EC 3.4.17.14]

Compounds on the reference map, across all species
UDP-N-acetyl-alpha-D-glucosamine; D-Alanine; trans,trans-Farnesyl diphosphate; UDP-N-acetylmuramoyl-L-alanyl-D-glutamate; D-Alanyl-D-alanine; UDP-N-acetylmuramate; UDP-N-acetylmuramoyl-L-alanine; di-trans,poly-cis-Undecaprenyl diphosphate; UDP-N-acetyl-3-(1-carboxyvinyl)-D-glucosamine; UDPMurNAc(oyl-L-Ala-D-gamma-Glu-L-Lys-D-Ala-D-Ala); MurAc(oyl-L-Ala-D-gamma-Glu-L-Lys-D-Ala-D-Ala)-diphospho-undecaprenol; UDP-N-acetylmuramoyl-L-alanyl-gamma-D-glutamyl-meso-2,6-diaminopimelate; UDP-N-acetylmuramoyl-L-alanyl-D-glutamyl-6-carboxy-L-lysyl-D-alanyl-D-alanine; UDP-N-acetylmuramoyl-L-alanyl-gamma-D-glutamyl-L-lysine; Undecaprenyl-diphospho-N-acetylmuramoyl-(N-acetylglucosamine)-L-alanyl-gamma-D-glutamyl-L-lysyl-D-alanyl-D-alanine; Undecaprenyl-diphospho-N-acetylmuramoyl-(N-acetylglucosamine)-L-alanyl-D-isoglutaminyl-L-lysyl-D-alanyl-D-alanine; Undecaprenyl-diphospho-N-acetylmuramoyl-(N-acetylglucosamine)-L-alanyl-D-isoglutaminyl-L-lysyl-(glycyl)5-D-alanyl-D-alanine; Crosslinked peptidoglycan; Undecaprenyl-diphospho-N-acetylmuramoyl-L-alanyl-D-glutamyl-meso-2,6-diaminopimeloyl-D-alanyl-D-alanine; Undecaprenyl-diphospho-N-acetylmuramoyl-(N-acetylglucosamine)-L-alanyl-D-glutamyl-meso-2,6-diaminopimeloyl-D-alanyl-D-alanine; Undecaprenyl-diphospho-N-acetylmuramoyl-(N-acetylglucosamine)-L-alanyl-D-isoglutaminyl-L-lysyl-(glycyl)-D-alanyl-D-alanine; Undecaprenyl-diphospho-N-acetylmuramoyl-(N-acetylglucosamine)-L-alanyl-D-isoglutaminyl-L-lysyl-(glycyl)3-D-alanyl-D-alanine; Undecaprenyl-diphospho-N-acetylmuramoyl-(N-acetylglucosamine)-L-alanyl-gamma-D-glutamyl-L-lysyl-(L-alanyl-L-alanyl)-D-alanyl-D-alanine; Undecaprenyl-diphospho-N-acetylmuramoyl-(N-acetylglucosamine)-L-alanyl-gamma-D-glutamyl-L-lysyl-(L-alanyl)-D-alanyl-D-alanine; di-trans,poly-cis-Undecaprenyl phosphate; di-trans,poly-cis-Undecaprenol; UDP-N-acetyl-alpha-D-muramoyl-L-alanyl-L-glutamate

Name of this pathway: Peptidoglycan biosynthesis - Nocardia terpenica
KEGG pathway ntp00550
Class: Metabolism > Glycan biosynthesis and metabolism

Peptidoglycan is a macromolecule made of long aminosugar strands cross-linked by short peptides. It forms the cell wall in bacteria surrounding the cytoplasmic membrane. The glycan strands are typically comprised of repeating N-acetylglucosamine (GlcNAc) and N-acetylmuramic acid (MurNAc) disaccharides. Each MurNAc is linked to a peptide of three to five amino acid residues. Disaccharide subunits are first assembled on the cytoplasmic side of the bacterial membrane on a polyisoprenoid anchor (lipid I and II). Polymerization of disaccharide subunits by transglycosylases and cross-linking of glycan strands by transpeptidases occur on the other side of the membrane. Bacterial cell wall biosynthesis inhibitors form a major class of antibiotics.

Related pathways
- D-Amino acid metabolism; Amino sugar and nucleotide sugar metabolism; Terpenoid backbone biosynthesis
